MapMan bin: Protein homeostasis > proteolysis > serine-type peptidase activities > S16-class protease (LON)
Species: Glycine max
Database: MapMan bin assignment (MapMan store resource 533)
Identifier: 19.4.2.4
Parent bin: Protein homeostasis > proteolysis > serine-type peptidase activities

Genes assigned to this bin (15):
- LOC100796563 (lon protease homolog 2, peroxisomal)
- LOC100794310 (lon protease homolog, mitochondrial)
- LOC100810927 (lon protease homolog 1, mitochondrial)
- LOC100807718 (lon protease 2)
- LOC100807946 (lon protease 2)
- LOC100789982 (lon protease homolog 2, peroxisomal)
- LOC121172623 (lon protease 2)
- LOC100797798 (LON peptidase N-terminal domain and RING finger protein 1)
- LOC100796650 (lon protease homolog 2, peroxisomal)
- LOC100802277 (LON peptidase N-terminal domain and RING finger protein 1)
- LOC100779918 (uncharacterized LOC100779918)
- LOC100779778 (protein cereblon)
- LOC100802878 (lon protease homolog 1, mitochondrial)
- glyma.14g107400
- glyma.03g087200
